Pathway: beta-Alanine metabolism - Streptomyces davaonensis
KEGG pathway sdv00410
Organism: Streptomyces davaonensis (Prokaryotes > Bacteria > Actinomycetota > Streptomyces)
Derived from the reference map by orthology, which does not show that the pathway is active here.
Class: Metabolism > Metabolism of other amino acids

[Reactions]
* Propenoyl-CoA <=> 3-Hydroxypropionyl-CoA. 3-Hydroxypropionyl-CoA <=> Propenoyl-CoA + H2O (R03045, EC 4.2.1.17). Catalysed by enoyl-CoA hydratase: BN159_1500, BN159_4951, echA13 (BN159_6438), echA19 (BN159_8180); 3-hydroxyacyl-CoA dehydrogenase / enoyl-CoA hydratase / 3-hydroxybutyryl-CoA epimerase: BN159_1689.
* 3-Oxopropanoate => Acetyl-CoA. 3-Oxopropanoate + CoA + NAD+ <=> Acetyl-CoA + CO2 + NADH + H+ (R00705, EC 1.2.1.18, 1.2.1.27). Catalysed by malonate-semialdehyde dehydrogenase (acetylating) / methylmalonate-semialdehyde dehydrogenase: iolA2 (BN159_5565).
* 3-Oxopropanoate => Acetyl-CoA. 3-Oxopropanoate + CoA + NADP+ <=> Acetyl-CoA + CO2 + NADPH + H+ (R00706, EC 1.2.1.18). Catalysed by malonate-semialdehyde dehydrogenase (acetylating) / methylmalonate-semialdehyde dehydrogenase: iolA2.
* beta-Alanine <=> 3-Oxopropanoate. beta-Alanine + 2-Oxoglutarate <=> 3-Oxopropanoate + L-Glutamate (R00908, EC 2.6.1.19, 2.6.1.55). Catalysed by 4-aminobutyrate aminotransferase: BN159_1996; 4-aminobutyrate aminotransferase / (S)-3-amino-2-methylpropionate transaminase / 5-aminovalerate transaminase: gabT (BN159_2751); taurine---2-oxoglutarate transaminase: BN159_4187.
* beta-Alanine => Pantothenate. ATP + (R)-Pantoate + beta-Alanine <=> AMP + Diphosphate + Pantothenate (R02473, EC 6.3.2.1). Catalysed by pantoate--beta-alanine ligase: panC (BN159_4039).
* L-Aspartate => beta-Alanine. L-Aspartate <=> beta-Alanine + CO2 (R00489, EC 4.1.1.11, 4.1.1.15). Catalysed by aspartate 1-decarboxylase: panD (BN159_1481); glutamate decarboxylase: BN159_4069.
* 5,6-Dihydrouracil <=> 3-Ureidopropionate. 5,6-Dihydrouracil + H2O <=> 3-Ureidopropionate (R02269, EC 3.5.2.2). Catalysed by dihydropyrimidinase: hyuA (BN159_1993).
* 3-Ureidopropionate <=> beta-Alanine. 3-Ureidopropionate + H2O <=> beta-Alanine + CO2 + Ammonia (R00905, EC 3.5.1.6). Catalysed by beta-ureidopropionase: BN159_1994, BN159_1997.
* 3-Aminopropanal => beta-Alanine. 3-Aminopropanal + NAD+ + H2O <=> beta-Alanine + NADH + H+ (R00904, EC 1.2.1.3). Catalysed by aldehyde dehydrogenase (NAD+): dhaS (BN159_3486), yfmT (BN159_4075), BN159_6862, BN159_6072.
* 4-Aminobutyraldehyde => 4-Aminobutanoate. 4-Aminobutyraldehyde + NAD+ + H2O <=> 4-Aminobutanoate + NADH + H+ (R02549, EC 1.2.1.3). Catalysed by aldehyde dehydrogenase (NAD+): dhaS, yfmT, BN159_6862, BN159_6072.
* 1,3-Diaminopropane => 3-Aminopropanal. 1,3-Diaminopropane + Oxygen + H2O <=> 3-Aminopropanal + Ammonia + Hydrogen peroxide (R03139, EC 1.4.3.21). Catalysed by primary-amine oxidase: BN159_2258.
